kauralexin biosynthesis

Organism: Zea mays Ki11
Source: MaizeGDB_E2P2_Ki11 E2P2 pathway table (computationally predicted pathway/genome database)
The source copy stores no step order; order and directions below are inferred from shared metabolites.

Identifier: PWY-6887
Pathway class: Diterpenoid Biosynthesis; Terpenoid Phytoalexin Biosynthesis
Sub-pathways: ent-kaurene biosynthesis I
Expected taxonomic range: Embryophyta
Expected taxonomic range: Embryophyta
References: PMID 16660976, 21402917, 17141283

Summary (from the reference record of this pathway):
General Background Kauralexins are a class of ent-kaurene-related diterpenoid defense compounds found in maize. They are produced in response to a variety of biotic threats, including the larvae of the European corn borer Ostrinia nubilalis and fungi such as Rhizopus microsporus and Fusarium graminearum. Jasmonic acid and ethylene can also work synergistically to promote kauralexin production. Kauralexins can also be detected in the scutella of 19 diverse maize inbred lines suggesting that these compounds are broadly or universally expressed among all maize varieties [PMID 21402917]. Importantly, at low concentrations, kauralexin A3 and kauralexin B3 reduce the growth of R. microsporus and C.graminicola. In addition, in choice and nonchoice assays Ostrinia nubilalis consume less tissue treated with these compounds than untreated control tissue, indicating that kauralexins also have anti-feedant properties [PMID 21402917]. About This Pathway Although many of the compounds in this pathway have been identified experimentally, notably kauralexin A1, A2, A3, and B1, B2, and B3 [PMID 21402917] the overall pathway scheme is proposed largely based on the sequence of enzymatic activities observed in other terpenoid biosynthetic routes, such as juvenile hormone III biosynthesis I. Several lines of evidence suggest that kauralexin production depends on the activity of An2, including the increased level of An2 transcripts that accumulate prior to kauralexin accumulation [PMID 21402917]. Tranformation of ent-CPP to ent-kaurene and ent-isokaurene likely requires the activity two different synthases. In rice, these labdane-related diterpene cyclases show show quite stringent specificity. For example, OsKS1 (kaurane synthase 1) produces ent-kaurene whereas OsKSL5/6 (kaurane-synthase-like 5/6) appears to primarily catalyze the formation of ent-isokaurene [PMID 17141283]. Maize may have similarly stereospecific kaurene synthases. The remainder of the reactions in the pathway are likely catalyzed by one or more cytochrome p450 enzymes and the predicted NADPH cofactors and oxygen inputs have been included on that basis. It is likely that these p450 enzymes would catalyze the formation of an alcohol and then its conversion to an aldehyde and finally a carboxylic acid to give rise to kauralexin A1 and kauralexin B1. The same series of reactions would likely be repeated on a different carbon atom to produce first two alcohols (not shown) followed by aldehydes kauralexin A3 and kauralexin B3 and finally the dicarboxylates kauralexin A2 and kauralexin B2. This series of reactions has been observed for several other p450 enzymes that act in plant secondary metabolism, such as those that participate in costunolide biosynthesis and gibberellin metabolism [PMID 12127586, 20351109, 11722763]. Identification of all of the unknown enzymes and the intermediate compounds that participate in kauralexin biosynthesis will lead to a better understanding of this overall pathway and its role in maize defense against fungi, herbivory, and other biotic threats.

Reactions in order:
1. geranylgeranyl diphosphate => (-)-ent-copalyl diphosphate (EC 5.5.1.13; 5.5.1.13-RXN)
   enzyme: ent-copalyl diphosphate synthase, encoded by Zm00030ab020970, Zm00030ab048220, Zm00030ab167160, Zm00030ab167190, Zm00030ab167200, Zm00030ab419340
2. (-)-ent-copalyl diphosphate => diphosphate + ent-kaurene (EC 4.2.3.19; 4.2.3.19-RXN)
   enzyme: ent-kaurene synthase, encoded by Zm00030ab070560, Zm00030ab176220, Zm00030ab419370
3. ent-kaurene + H+ + NADPH + dioxygen => kauralexin A1 + H2O + NADP+ (EC 1.14.13.-; RXN-12599)
   no enzyme is linked to this step in the database
4. kauralexin A1 + dioxygen => kauralexin A3 + H2O (EC 1.13.12.-; RXN-12597)
   no enzyme is linked to this step in the database
5. kauralexin A3 + NADPH + dioxygen => NADP+ + H2O + kauralexin A2 (EC 1.14.13.-; RXN-12598)
   no enzyme is linked to this step in the database
6. (-)-ent-copalyl diphosphate => diphosphate + ent-isokaurene (EC 4.2.3.103; RXN-12593)
   enzyme: ent-isokaurene synthase, encoded by Zm00030ab080240, Zm00030ab198000
   follows step 1
7. ent-isokaurene + H+ + NADPH + dioxygen => kauralexin B1 + H2O + NADP+ (EC 1.14.13.-; RXN-12602)
   no enzyme is linked to this step in the database
8. kauralexin B1 + dioxygen => kauralexin B3 + H2O (EC 1.13.12.-; RXN-12600)
   no enzyme is linked to this step in the database
9. kauralexin B3 + NADPH + dioxygen => NADP+ + H2O + kauralexin B2 (EC 1.14.13.-; RXN-12601)
   no enzyme is linked to this step in the database

Genes (11): Zm00030ab020970, Zm00030ab048220, Zm00030ab167160, Zm00030ab167190, Zm00030ab167200, Zm00030ab419340, Zm00030ab070560, Zm00030ab176220, Zm00030ab419370, Zm00030ab080240, Zm00030ab198000
